Organism: Methylobacterium terricola. Proteins placed by automatic annotation (unreviewed entries).

Sub-pathway: IMP from hypoxanthine
Step 1 of 1: hypoxanthine phosphoribosyltransferase (EC 2.4.2.8). Genes: hpt (FF100_19285, A0A5C4LCZ2)
  IMP + diphosphate = hypoxanthine + 5-phospho-alpha-D-ribose 1-diphosphate [RHEA:17973]
  GMP + diphosphate = guanine + 5-phospho-alpha-D-ribose 1-diphosphate [RHEA:25424]

Pathway: IMP biosynthesis via salvage pathway (purine metabolism) in Methylobacterium terricola.
